Peptidoglycan biosynthesis in Bacillus manliponensis

Class: Cell wall biogenesis. Proteins placed by automatic annotation (unreviewed entries).

Member: D-alanine--D-alanine ligase (EC 6.3.2.4). Genes: ddl (BAMA_07730, A0A073JV03)
  2 D-alanine + ATP = D-alanyl-D-alanine + ADP + phosphate + H(+) [RHEA:11224]
Member: UDP-N-acetylmuramate dehydrogenase (EC 1.3.1.98). Genes: murB (BAMA_08915, A0A073K0T7), murB (BAMA_00300, A0A073K1N2)
  UDP-N-acetyl-alpha-D-muramate + NADP(+) = UDP-N-acetyl-3-O-(1-carboxyvinyl)-alpha-D-glucosamine + NADPH + H(+) [RHEA:12248]
Member: glutamate racemase (EC 5.1.1.3). Genes: murI (BAMA_11275, A0A073K692)
  L-glutamate = D-glutamate [RHEA:12813]
Member: UDP-N-acetylmuramoyl-L-alanine--D-glutamate ligase (EC 6.3.2.9). Genes: murD (BAMA_08930, A0A073K384)
  UDP-N-acetyl-alpha-D-muramoyl-L-alanine + D-glutamate + ATP = UDP-N-acetyl-alpha-D-muramoyl-L-alanyl-D-glutamate + ADP + phosphate + H(+) [RHEA:16429]
Member: UDP-N-acetylglucosamine 1-carboxyvinyltransferase (EC 2.5.1.7). Genes: murA (BAMA_01260, A0A073K2B7), murA (BAMA_01490, A0A073K2E9)
  phosphoenolpyruvate + UDP-N-acetyl-alpha-D-glucosamine = UDP-N-acetyl-3-O-(1-carboxyvinyl)-alpha-D-glucosamine + phosphate [RHEA:18681]
Member: UDP-N-acetylmuramate--L-alanine ligase (EC 6.3.2.8). Genes: murC (BAMA_05115, A0A073K841)
  UDP-N-acetyl-alpha-D-muramate + L-alanine + ATP = UDP-N-acetyl-alpha-D-muramoyl-L-alanine + ADP + phosphate + H(+) [RHEA:23372]
Member: UDP-N-acetylmuramoyl-L-alanyl-D-glutamate--2,6-diaminopimelate ligase (EC 6.3.2.13). Genes: murE (BAMA_08940, A0A073K0U4)
  UDP-N-acetyl-alpha-D-muramoyl-L-alanyl-D-glutamate + meso-2,6-diaminopimelate + ATP = UDP-N-acetyl-alpha-D-muramoyl-L-alanyl-gamma-D-glutamyl-meso-2,6-diaminopimelate + ADP + phosphate + H(+) [RHEA:23676]
Member: UDP-N-acetylmuramoyl-tripeptide--D-alanyl-D-alanine ligase (EC 6.3.2.10). Genes: murF (BAMA_07735, A0A073K740)
  D-alanyl-D-alanine + UDP-N-acetyl-alpha-D-muramoyl-L-alanyl-gamma-D-glutamyl-meso-2,6-diaminopimelate + ATP = UDP-N-acetyl-alpha-D-muramoyl-L-alanyl-gamma-D-glutamyl-meso-2,6-diaminopimeloyl-D-alanyl-D-alanine + ADP + phosphate + H(+) [RHEA:28374]
Member: phospho-N-acetylmuramoyl-pentapeptide-transferase (EC 2.7.8.13). Genes: mraY (BAMA_08935, A0A073KF18)
  UDP-N-acetyl-alpha-D-muramoyl-L-alanyl-gamma-D-glutamyl-meso-2,6-diaminopimeloyl-D-alanyl-D-alanine + di-trans,octa-cis-undecaprenyl phosphate = di-trans,octa-cis-undecaprenyl diphospho-N-acetyl-alpha-D-muramoyl-L-alanyl-D-glutamyl-meso-2,6-diaminopimeloyl-D-alanyl-D-alanine + UMP [RHEA:28386]
Member: undecaprenyldiphospho-muramoylpentapeptide beta-N-acetylglucosaminyltransferase (EC 2.4.1.227). Genes: murG (BAMA_22375, A0A073JZ32), murG (BAMA_08920, A0A073K353)
  di-trans,octa-cis-undecaprenyl diphospho-N-acetyl-alpha-D-muramoyl-L-alanyl-D-glutamyl-meso-2,6-diaminopimeloyl-D-alanyl-D-alanine + UDP-N-acetyl-alpha-D-glucosamine = di-trans,octa-cis-undecaprenyl diphospho-[N-acetyl-alpha-D-glucosaminyl-(1->4)]-N-acetyl-alpha-D-muramoyl-L-alanyl-D-glutamyl-meso-2,6-diaminopimeloyl-D-alanyl-D-alanine + UDP + H(+) [RHEA:31227]
Other members. Genes: BAMA_18550 (A0A073JPV3), BAMA_03910 (A0A073JUD7), amj (BAMA_05835, A0A073JVR2), BAMA_23905 (A0A073JXP9), BAMA_21780 (A0A073JYW1), BAMA_13825 (A0A073JZM7), BAMA_08950 (A0A073K2Z4), BAMA_08945 (A0A073K360), BAMA_09750 (A0A073K3L0), BAMA_10100 (A0A073K3T5), BAMA_05950 (A0A073K7U3), BAMA_17935 (A0A073KDB8)
